(S)-3-hydroxy-3-methylglutaryl-CoA degradation in Acidovorax carolinensis

Class: Metabolic intermediate metabolism. Proteins placed by automatic annotation (unreviewed entries).

Sub-pathway: acetoacetate from (S)-3-hydroxy-3-methylglutaryl-CoA
Step 1 of 1: hydroxymethylglutaryl-CoA lyase (EC 4.1.3.4). Genes: CBP34_16540 (A0A240U6D4), CBP36_16195 (A0A240UGF7)
  (3S)-3-hydroxy-3-methylglutaryl-CoA = acetoacetate + acetyl-CoA [RHEA:24404]
